A KEGG organism pathway
Organism: Panthera leo (lion) (Eukaryotes > Animals > Mammals > Carnivora)
Derived from the reference map by orthology, which does not show that the pathway is active here.

[Interactions and regulation (reference wiring, genes placed by orthology)]
PTCH1 inhibits SMO.
SMURF2/SMURF1 activates PTCH1.
STK36 inhibits SUFU.
GRK5/GRK4/GRK6 activates SMO by phosphorylation.
PRKACA/PRKACB activates SMO by phosphorylation.
CSNK1A1 group (CSNK1A1, CSNK1G2, CSNK1G3, CSNK1G1, 122225126 [CSNK1E]) activates SMO by phosphorylation.

[Genes]
GSK3B (122229720): glycogen synthase kinase 3 beta [K03083; EC 2.7.11.26]
122210646: S-phase kinase-associated protein 1 [K03094]
SKP1 (122217711): S-phase kinase-associated protein 1 [K03094]
CUL1 (122212954): cullin 1 [K03347]
BTRC (122201698): F-box and WD-40 domain protein 1/11 [K03362]
FBXW11 (122224637): F-box and WD-40 domain protein 1/11 [K03362]
RBX1 (122225167): E3 ubiquitin-protein ligase RBX1 [K03868; EC 2.3.2.32]
CUL3 (122226711): cullin 3 [K03869]
PRKACA (122214051): protein kinase A [K04345; EC 2.7.11.11]
PRKACB (122227724): protein kinase A [K04345; EC 2.7.11.11]
BMP4 (122222718): bone morphogenetic protein 4 [K04662]
SMURF2 (122207259): E3 ubiquitin ligase SMURF1/2 [K04678; EC 2.3.2.26]
SMURF1 (122209324): E3 ubiquitin ligase SMURF1/2 [K04678; EC 2.3.2.26]
PTCH1 (122204940): patched 1 [K06225]
SMO (122211134): smoothened [K06226]
STK36 (122226646): fused [K06228; EC 2.7.11.1]
SUFU (122202801): suppressor of fused [K06229]
GRK5 (122202336): G protein-coupled receptor kinase [K08291; EC 2.7.11.16]
GRK4 (122218669): G protein-coupled receptor kinase [K08291; EC 2.7.11.16]
GRK6 (122224123): G protein-coupled receptor kinase [K08291; EC 2.7.11.16]
CSNK1A1 (122226405): casein kinase 1, alpha [K08957; EC 2.7.11.1]
CSNK1G2 (122213684): casein kinase 1, gamma [K08958; EC 2.7.11.1]
CSNK1G3 (122217054): casein kinase 1, gamma [K08958; EC 2.7.11.1]
CSNK1G1 (122221929): casein kinase 1, gamma [K08958; EC 2.7.11.1]
122225126: casein kinase 1, epsilon [K08960; EC 2.7.11.1]
EN2 (122213601): homeobox protein engrailed [K09319]
EN1 (122228200): homeobox protein engrailed [K09319]
SPOP (122205838): speckle-type POZ protein [K10523]
SPOPL (122225950): speckle-type POZ protein [K10523]
HHAT (122212414): protein-cysteine N-palmitoyltransferase HHAT [K24678; EC 2.3.1.-]
DISP1 (122212440): protein dispatched 1 [K24680]

Name of this pathway: Hedgehog signaling pathway - fly - Panthera leo (lion)
KEGG pathway plez04341
Class: Environmental Information Processing > Signal transduction

Hedgehog (Hh) signaling plays essential roles in embryonic development and adult tissue homeostasis. It is first elucidated by genetic studies in Drosophila and the core of the Hh signaling pathway is conserved in evolution. The Hh signaling components include an important complex composed of Cos2, Fu, SuFu and Ci. In the absence of Hh, Ptc inhibits Smo and the complex promotes the formation of the Ci's repressor form CiR. In the presentation of Hh, binding Hh to Ptc relieves Smo repression, which results in Ci's activation and then the increased transcription of Hh target genes in the nucleus.
